A KEGG organism pathway
Organism: Myotis brandtii (Brandt's bat) (Eukaryotes > Animals > Mammals > Chiroptera)
Genes are placed on KEGG's reference pathway by orthology. The organism may not use every step.

## Interactions and regulation (reference wiring, genes placed by orthology)
  Key: -> activation, -| inhibition, => induced expression, =| repressed expression, --- binding, -+- dissociation, ..> indirect effect, -/- lost interaction, ... state change.
  IFNG -> PSME1/PSME2/PSME3
  TNF -> PSME1/PSME2/PSME3
  TAPBP --- 102241517 [MHC1] group (102241517 [MHC1], 102241975 [MHC1], 102244169 [MHC1], 102247150 [MHC1], 102249981 [MHC1], 102250885 [MHC1], 102251204 [MHC1], 102252287 [MHC1], 102252800 [MHC1], 102254369 [MHC1], 102254895 [MHC1], 102256169 [MHC1], 102257066 [MHC1], 102257425 [MHC1], 102258682 [MHC1], 102260771 [MHC1], 102261511 [MHC1]); TAP1/TAP2
  102241517 [MHC1] group ... 102241517 [MHC1] group
  102241517 [MHC1] group -> 102242242 [KLRD1] group (102242242 [KLRD1], 102245077 [KLRC1], 102245822 [KLRC1], 102246839 [KLRC1])
  CD8A/CD8B --- 102241517 [MHC1] group
  LGMN -> CD74
  CD74 ... CD74
  CTSB group (CTSB, CTSS, 102242045 [CTSL], 102248408 [CTSL], 102251927 [CTSL], 102263453 [CTSL]) -> CD74
  102241033 [MHC2] group (102241033 [MHC2], 102241645 [MHC2], 102242249 [MHC2], 102242559 [MHC2], 102242568 [MHC2], 102242640 [MHC2], 102242876 [MHC2], 102244632 [MHC2], 102245034 [MHC2], 102245825 [MHC2], 102246131 [MHC2], 102249039 [MHC2], 102249578 [MHC2], 102250801 [MHC2], 102251097 [MHC2], 102251129 [MHC2], 102251414 [MHC2], 102252319 [MHC2], 102252603 [MHC2], 102255852 [MHC2], 102256158 [MHC2], 102259226 [MHC2], 102259410 [MHC2], 102263678 [MHC2], 102263829 [MHC2]) -> CD74
  CD4 --- 102241033 [MHC2] group
  CIITA -> RFX5 group (RFX5, RFXANK, RFXAP, 106725997 [RFXAP]); CREB1; NFYA/NFYB/NFYC
  102241033 [MHC2] group ... 102241033 [MHC2] group

## Genes
  CTSB (102240887): cathepsin B [K01363; EC 3.4.22.1]
  102242045: cathepsin L1 [K01365; EC 3.4.22.15]
  102248408: cathepsin L1 [K01365; EC 3.4.22.15]
  102251927: cathepsin L1 [K01365; EC 3.4.22.15]
  102263453: cathepsin L1-like [K01365; EC 3.4.22.15]
  CTSS (102259811): cathepsin S [K01368; EC 3.4.22.27]
  LGMN (102254818): legumain [K01369; EC 3.4.22.34]
  TNF (102246703): tumor necrosis factor [K03156]
  HSPA1A (102238827): heat shock protein family A (Hsp70) member 1A [K03283]
  HSPA1L (102239444): heat shock protein family A (Hsp70) member 1 like [K03283]
  HSPA8 (102256875): heat shock cognate 71 kDa protein [K03283]
  HSP90AB1 (102261247): heat shock protein 90 alpha family class B member 1 [K04079]
  HSP90AA1 (102263971): heat shock protein 90 alpha family class A member 1 [K04079]
  IFNG (102254028): interferon gamma [K04687]
  TAP1 (102252020): transporter 1, ATP binding cassette subfamily B member [K05653; EC 7.4.2.14]
  TAP2 (102251714): transporter 2, ATP binding cassette subfamily B member [K05654; EC 7.4.2.14]
  CREB1 (102246867): cAMP responsive element binding protein 1 [K05870]
  CD4 (102262721): CD4 molecule [K06454]
  CD8A (102255339): CD8a molecule [K06458]
  CD8B (102253846): CD8b molecule [K06459]
  CD74 (102259821): CD74 molecule [K06505]
  102242242: natural killer cells antigen CD94-like [K06516]
  102245077: NKG2-A\/NKG2-B type II integral membrane protein-like [K06541]
  102245822: NKG2-A\/NKG2-B type II integral membrane protein [K06541]
  102246839: NKG2-A\/NKG2-B type II integral membrane protein [K06541]
  PSME1 (102259948): proteasome activator subunit 1 (PA28 alpha) [K06696]
  PSME2 (102254235): proteasome activator subunit 2 (PA28 beta) [K06697]
  PSME3 (102258135): proteasome activator subunit 3 [K06698]
  102241517: BOLA class I histocompatibility antigen, alpha chain BL3-7-like [K06751]
  102241975: class I histocompatibility antigen, Gogo-OKO alpha chain [K06751]
  102244169: HLA class I histocompatibility antigen, B-73 alpha chain [K06751]
  102247150: patr class I histocompatibility antigen, B-2 alpha chain-like [K06751]
  102249981: saoe class I histocompatibility antigen, A alpha chain [K06751]
  102250885: HLA class I histocompatibility antigen, B-82 alpha chain-like [K06751]
  102251204: patr class I histocompatibility antigen, A-2 alpha chain-like [K06751]
  102252287: HLA class I histocompatibility antigen, B-15 alpha chain [K06751]
  102252800: class I histocompatibility antigen, Gogo-B*0103 alpha chain [K06751]
  102254369: HLA class I histocompatibility antigen, alpha chain E-like [K06751]
  102254895: H-2 class I histocompatibility antigen, alpha chain-like [K06751]
  102256169: patr class I histocompatibility antigen, B-2 alpha chain-like [K06751]
  102257066: saoe class I histocompatibility antigen, A alpha chain-like [K06751]
  102257425: HLA class I histocompatibility antigen, B-7 alpha chain [K06751]
  102258682: HLA class I histocompatibility antigen, B-14 alpha chain [K06751]
  102260771: patr class I histocompatibility antigen, B-2 alpha chain [K06751]
  102261511: patr class I histocompatibility antigen, B-2 alpha chain [K06751]
  102241033: DLA class II histocompatibility antigen, DR-1 beta chain [K06752]
  102241645: DLA class II histocompatibility antigen, DR-1 beta chain [K06752]
  102242249: HLA class II histocompatibility antigen, DRB1-4 beta chain [K06752]
  102242559: HLA class II histocompatibility antigen, DRB1-1 beta chain [K06752]
  102242568: SLA class II histocompatibility antigen, DQ haplotype D beta chain [K06752]
  102242640: H-2 class II histocompatibility antigen, E-S beta chain [K06752]
  102242876: HLA class II histocompatibility antigen, DQ alpha 2 chain [K06752]
  102244632: SLA class II histocompatibility antigen, DQ haplotype C beta chain-like [K06752]
  102245034: DLA class II histocompatibility antigen, DR-1 beta chain [K06752]
  102245825: HLA class II histocompatibility antigen, DM beta chain [K06752]
  102246131: HLA class II histocompatibility antigen, DM alpha chain [K06752]
  102249039: H-2 class II histocompatibility antigen, A-U alpha chain [K06752]
  102249578: boLa class II histocompatibility antigen, DQB*0101 beta chain [K06752]
  102250801: HLA class II histocompatibility antigen, DQ beta 1 chain [K06752]
  102251097: SLA class II histocompatibility antigen, DQ haplotype D alpha chain [K06752]
  102251129: HLA class II histocompatibility antigen, DQ alpha 2 chain [K06752]
  102251414: SLA class II histocompatibility antigen, DQ haplotype C beta chain-like [K06752]
  102252319: RLA class II histocompatibility antigen, DP alpha-1 chain-like [K06752]
  102252603: HLA class II histocompatibility antigen, DP beta 1 chain [K06752]
  102255852: SLA class II histocompatibility antigen, DQ haplotype D alpha chain [K06752]
  102256158: HLA class II histocompatibility antigen, DQ beta 1 chain [K06752]
  102259226: boLa class II histocompatibility antigen, DQB*0101 beta chain-like [K06752]
  102259410: HLA class II histocompatibility antigen, DRB1-4 beta chain-like [K06752]
  102263678: HLA class II histocompatibility antigen, DQ beta 1 chain [K06752]
  102263829: HLA class II histocompatibility antigen, DR alpha chain [K06752]
  CANX (102257392): calnexin [K08054]
  B2M (102254333): beta-2-microglobulin [K08055]
  PDIA3 (102246480): protein disulfide isomerase family A member 3 [K08056; EC 5.3.4.1]
  CALR (102245784): calreticulin [K08057]
  TAPBP (102250116): TAP binding protein (tapasin) [K08058]
  IFI30 (102239413): interferon, gamma-inducible protein 30 [K08059]
  CIITA (102241757): class II major histocompatibility complex transactivator [K08060; EC 2.7.11.1]
  RFX5 (102263683): regulatory factor X5 [K08061]
  RFXANK (102251243): regulatory factor X-associated ankyrin-containing protein [K08062]
  RFXAP (102243528): regulatory factor X-associated protein [K08063]
  106725997: regulatory factor X-associated protein [K08063]
  NFYA (102260612): nuclear transcription factor Y subunit alpha [K08064]
  NFYB (102251475): nuclear transcription factor Y subunit beta [K08065]
  NFYC (102256788): nuclear transcription factor Y subunit gamma [K08066]
  HSPA4 (102249020): heat shock protein family A (Hsp70) member 4 [K09489]
  HSPA5 (102251472): heat shock protein family A (Hsp70) member 5 [K09490; EC 5.6.1.10]
  HSPA2 (102239414): heat shock protein family A (Hsp70) member 2 [K26598]
  TAPBPL (102246354): tapasin-related protein [K28445]

The pathway described above: Antigen processing and presentation - Myotis brandtii (Brandt's bat)
KEGG pathway myb04612
Class: Organismal Systems > Immune system
